A KEGG organism pathway
Organism: Bacillus spizizenii T30 (Prokaryotes > Bacteria > Bacilli > Bacillus)
The steps and any description are KEGG's general ones. This genome's genes are matched to them by orthology.

Genes
  BIS30_13035: oxidoreductase [K04708; EC 1.1.1.102]
  BIS30_09550: histidine ammonia-lyase [K01745; EC 4.3.1.3]

This pathway is Cornified envelope formation - Bacillus spizizenii T30.
KEGG pathway bit04382
Class: Organismal Systems > Development and regeneration
